L-isoleucine biosynthesis in Paenibacillus validus

Class: Amino-acid biosynthesis. Proteins placed by automatic annotation (unreviewed entries).

Sub-pathway: 2-oxobutanoate from L-threonine
Step 1 of 1: threonine ammonia-lyase (EC 4.3.1.19). Genes: ilvA (GNP93_22795, A0A7X2ZEG8)
  L-threonine = 2-oxobutanoate + NH4(+) [RHEA:22108]

Sub-pathway: 2-oxobutanoate from pyruvate
Step 1 of 3: (R)-citramalate synthase (EC 2.3.3.21). Genes: GNP93_12055 (A0A7X2ZAM2)
  pyruvate + acetyl-CoA + H2O = (3R)-citramalate + CoA + H(+) [RHEA:19045]

Sub-pathway: L-isoleucine from 2-oxobutanoate
Step 1 of 4: acetolactate synthase (EC 2.2.1.6). Genes: ilvN (GNP93_23325, A0A7X2ZEP5), ilvB (GNP93_23320, A0A7X2ZEQ2)
  2 pyruvate + H(+) = (2S)-2-acetolactate + CO2 [RHEA:25249]
Step 2 of 4: ketol-acid reductoisomerase (NADP(+)) (EC 1.1.1.86); ketol-acid reductoisomerase [NAD(P)(+)] (EC 1.1.1.383). Genes: ilvC (GNP93_23330, A0A7X2ZEP7)
  (2R)-2,3-dihydroxy-3-methylbutanoate + NADP(+) = (2S)-2-acetolactate + NADPH + H(+) [RHEA:22068]
  (2R,3R)-2,3-dihydroxy-3-methylpentanoate + NADP(+) = (S)-2-ethyl-2-hydroxy-3-oxobutanoate + NADPH + H(+) [RHEA:13493]
Step 3 of 4: dihydroxy-acid dehydratase (EC 4.2.1.9). Genes: ilvD (GNP93_09220, A0A7X2Z9J3)
  (2R,3R)-2,3-dihydroxy-3-methylpentanoate = (S)-3-methyl-2-oxopentanoate + H2O [RHEA:27694]
  (2R)-2,3-dihydroxy-3-methylbutanoate = 3-methyl-2-oxobutanoate + H2O [RHEA:24809]
Step 4 of 4: branched-chain-amino-acid transaminase (EC 2.6.1.42). Genes: ilvE (GNP93_00520, A0A7X2Z6A4)
  L-leucine + 2-oxoglutarate = 4-methyl-2-oxopentanoate + L-glutamate [RHEA:18321]
  L-valine + 2-oxoglutarate = 3-methyl-2-oxobutanoate + L-glutamate [RHEA:24813]
  L-isoleucine + 2-oxoglutarate = (S)-3-methyl-2-oxopentanoate + L-glutamate [RHEA:24801]
